Carbohydrate-active enzymes of one genome, by CAZy family (locus or protein name [GenBank protein]).
Glycoside Hydrolases (GH) in 5 proteins; GlycosylTransferases (GT) in 6 proteins; Carbohydrate Esterases (CE) in 1 proteins; Carbohydrate-Binding Modules (CBM) in 3 proteins

GH3
  R5397_01250 [XQR87836.1]
GH23
  R5397_03100 [XQR87858.1]
GH63
  R5397_02530 [XQR87475.1]
GH77
  R5397_03590 (MalQ) [XQR87669.1]
GHnc
  R5397_01735 [XQR87334.1]
GT2
  R5397_01495 [XQR87295.1]
GT4
  R5397_02120 [XQR87404.1]
GT28
  R5397_00480 (MurG) [XQR87126.1]
GT51
  R5397_00670 [XQR87160.1]
GT119
  R5397_00735 (RodA) [XQR87172.1]
  R5397_02885 (FtsW) [XQR87541.1]
CE9
  R5397_03655 (NagA) [XQR87680.1]
CBM50
  R5397_00505 [XQR87131.1]
CBM50+CBM50
  R5397_03085 [XQR87577.1]
CBM50+CBM50+CBM50+CBM50+CBM50
  R5397_01220 [XQR87253.1]

Together, these records describe Borrelia sp. MN22-0132.